XMP biosynthesis via salvage pathway in Marivita hallyeonensis

Class: Purine metabolism. Proteins placed by automatic annotation (unreviewed entries).

Sub-pathway: XMP from xanthine
Step 1 of 1: xanthine phosphoribosyltransferase (EC 2.4.2.22); hypoxanthine phosphoribosyltransferase (EC 2.4.2.8). Genes: gpt (SAMN05443551_1534, A0A1M5QYX1)
  XMP + diphosphate = xanthine + 5-phospho-alpha-D-ribose 1-diphosphate [RHEA:10800]
  GMP + diphosphate = guanine + 5-phospho-alpha-D-ribose 1-diphosphate [RHEA:25424]
  IMP + diphosphate = hypoxanthine + 5-phospho-alpha-D-ribose 1-diphosphate [RHEA:17973]
